MapMan bin: Carbohydrate metabolism > nucleotide sugar biosynthesis > GDP-L-fucose biosynthesis > de novo biosynthesis > GDP-D-mannose 4,6-dehydratase (MUR1)
Species: Dioscorea dumetorum
Database: MapMan bin assignment (PLAZA 5.0)
Identifier: 3.13.2.1.1
Parent bin: Carbohydrate metabolism > nucleotide sugar biosynthesis > GDP-L-fucose biosynthesis > de novo biosynthesis

Genes assigned to this bin (1):
- DDU613G0093
